Organism: Saccharomyces cerevisiae

Inferred computationally, by protein orthology, from the curated human pathway; names of forms and residue numbers follow that pathway's proteins.

Steps (the source gives no order):

1. Activation of Cdc25C
Inputs: ATP + MIH1(1-473)
Outputs: phospho-MIH1(1-473) {O-phospho-L-serine at 198} + ADP
Takes place in: cytosol
Catalysed by: p-T210-PLK1 (CDC5), protein serine/threonine kinase activity (EC 2.7.11.-)
Where:
  p-T210-PLK1 (CDC5): with O-phospho-L-threonine at 210
References, PMID: 11897663, 11408585, 8703070
Leads on, in another pathway, to: Translocation of active Cdc25C to the nucleus; Translocation of Cdc25 to the nucleus

2. Inactivation of Myt1 kinase
Inputs: PKMYT1 (SWE1) + ATP
Outputs: p-PKMYT1 (SWE1) + ADP
Takes place in: nucleoplasm
Catalysed by: p-T210-PLK1 (CDC5), protein serine/threonine kinase activity (EC 2.7.11.-)
Where:
  p-PKMYT1 (SWE1): with phosphorylated residue
References, PMID: 12738781, 15692562
Follows, from another pathway: Cytosolic PLK1 translocates to the nucleus

Members (3): CDC5, MIH1, SWE1

Pathway: Polo-like kinase mediated events
Reactome R-SCE-156711; GO: regulation of cell cycle (GO:0051726)

Part of: G2/M Transition

References, PMID: 15070733, 23109430, 15654331, 22391450, 19160488, 15692562